S-adenosylmethioninamine biosynthesis in Stenotrophomonas pictorum JCM 9942

Class: Amine and polyamine biosynthesis. Proteins placed by automatic annotation (unreviewed entries).

Sub-pathway: S-adenosylmethioninamine from S-adenosyl-L-methionine
Step 1 of 1: adenosylmethionine decarboxylase (EC 4.1.1.50). Genes: speD (ARC78_09545, A0A0R0AM17)
  S-adenosyl-L-methionine + H(+) = S-adenosyl 3-(methylsulfanyl)propylamine + CO2 [RHEA:15981]
